Acetyl-CoA biosynthesis in Legionella santicrucis

Class: Metabolic intermediate biosynthesis. Proteins placed by automatic annotation (unreviewed entries).

Sub-pathway: acetyl-CoA from acetate
Step 1 of 2: acetate kinase (EC 2.7.2.1). Genes: ackA (Lsan_2938, A0A0W0YIK8), ack (Lsan_1581, A0A0W0Z1B7)
  acetate + ATP = acetyl phosphate + ADP [RHEA:11352]
